Receptor: Ogfr
Organism: Rattus norvegicus
Protein name: Opioid growth factor receptor

Ligands in cell-cell communication lists:
- Penk (Proenkephalin-A): listed by ConnectomeDB2025; inferred from the human pair; PMID 17332915